Lipid IV(A) biosynthesis in Pseudescherichia vulneris NBRC 102420

Class: Glycolipid biosynthesis. Proteins placed by automatic annotation (unreviewed entries).

Sub-pathway: lipid IV(A) from (3R)-3-hydroxytetradecanoyl-[acyl-carrier-protein] and UDP-N-acetyl-alpha-D-glucosamine
Step 1 of 6: acyl-[acyl-carrier-protein]--UDP-N-acetylglucosamine O-acyltransferase (EC 2.3.1.129). Genes: lpxA (EV102420_08_04130, A0A090UZA7)
  a (3R)-hydroxyacyl-[ACP] + UDP-N-acetyl-alpha-D-glucosamine = a UDP-3-O-[(3R)-3-hydroxyacyl]-N-acetyl-alpha-D-glucosamine + holo-[ACP] [RHEA:67812]
Step 2 of 6: UDP-3-O-acyl-N-acetylglucosamine deacetylase (EC 3.5.1.108). Genes: lpxC (EV102420_08_02940, A0A090UZ57)
  a UDP-3-O-[(3R)-3-hydroxyacyl]-N-acetyl-alpha-D-glucosamine + H2O = a UDP-3-O-[(3R)-3-hydroxyacyl]-alpha-D-glucosamine + acetate [RHEA:67816]
Step 3 of 6: UDP-3-O-(3-hydroxymyristoyl)glucosamine N-acyltransferase (EC 2.3.1.191). Genes: lpxD (EV102420_08_04110, A0A090V1I8)
  a UDP-3-O-[(3R)-3-hydroxyacyl]-alpha-D-glucosamine + a (3R)-hydroxyacyl-[ACP] = a UDP-2-N,3-O-bis[(3R)-3-hydroxyacyl]-alpha-D-glucosamine + holo-[ACP] + H(+) [RHEA:53836]
  UDP-3-O-[(3R)-3-hydroxytetradecanoyl]-alpha-D-glucosamine + (3R)-hydroxytetradecanoyl-[ACP] = UDP-2-N,3-O-bis[(3R)-3-hydroxytetradecanoyl]-alpha-D-glucosamine + holo-[ACP] + H(+) [RHEA:17817]
Step 4 of 6: UDP-2,3-diacylglucosamine diphosphatase (EC 3.6.1.54). Genes: lpxH (EV102420_12_01480, A0A090VTY5)
  UDP-2-N,3-O-bis[(3R)-3-hydroxytetradecanoyl]-alpha-D-glucosamine + H2O = 2-N,3-O-bis[(3R)-3-hydroxytetradecanoyl]-alpha-D-glucosaminyl 1-phosphate + UMP + 2 H(+) [RHEA:25213]
Step 5 of 6: lipid-A-disaccharide synthase (EC 2.4.1.182). Genes: lpxB (EV102420_08_04140, A0A090UZH7)
  a lipid X + a UDP-2-N,3-O-bis[(3R)-3-hydroxyacyl]-alpha-D-glucosamine = a lipid A disaccharide + UDP + H(+) [RHEA:67828]
  2-N,3-O-bis[(3R)-3-hydroxytetradecanoyl]-alpha-D-glucosaminyl 1-phosphate + UDP-2-N,3-O-bis[(3R)-3-hydroxytetradecanoyl]-alpha-D-glucosamine = lipid A disaccharide (E. coli) + UDP + H(+) [RHEA:22668]
Step 6 of 6: tetraacyldisaccharide 4'-kinase (EC 2.7.1.130). Genes: lpxK (EV102420_14_00520, A0A090V4J4)
  a lipid A disaccharide + ATP = a lipid IVA + ADP + H(+) [RHEA:67840]
